Lelliottia_amnigena_S43_bc43_testmultiplegenomes (TheMEMOLab/SalmonMicrobialGenomeAtlas_SMGA): Nitrogen metabolism
Organism: Lelliottia amnigena
3 reactions and 6 genes.

1. NADH:hydroxylamine oxidoreductase
   H2O + NAD+ + Ammonium ⇌ 2 H+ + Hydroxylamine + NADH  (cytosol)
   Genes: Lelliottia_amnigena_S43_bc43__testmultiplegenomes.RAST.CDS.6899 or Lelliottia_amnigena_S43_bc43__testmultiplegenomes.RAST.CDS.6898

2. nitric oxide dioxygenase, EC 1.14.12.17
   NADH + 2 Nitric oxide + 2 O2 → H+ + NAD+ + 2 Nitrate  (cytosol)
   Genes: Lelliottia_amnigena_S43_bc43__testmultiplegenomes.RAST.CDS.2813 or Lelliottia_amnigena_S43_bc43__testmultiplegenomes.RAST.CDS.2814 or Lelliottia_amnigena_S43_bc43__testmultiplegenomes.RAST.CDS.2812 or Lelliottia_amnigena_S43_bc43__testmultiplegenomes.RAST.CDS.2811

3. nitric oxide dioxygenase, EC 1.14.12.17
   NADPH + 2 Nitric oxide + 2 O2 → H+ + NADP+ + 2 Nitrate  (cytosol)
   Genes: Lelliottia_amnigena_S43_bc43__testmultiplegenomes.RAST.CDS.2813 or Lelliottia_amnigena_S43_bc43__testmultiplegenomes.RAST.CDS.2812 or Lelliottia_amnigena_S43_bc43__testmultiplegenomes.RAST.CDS.2811 or Lelliottia_amnigena_S43_bc43__testmultiplegenomes.RAST.CDS.2814

Genes: Lelliottia_amnigena_S43_bc43__testmultiplegenomes.RAST.CDS.6899, Lelliottia_amnigena_S43_bc43__testmultiplegenomes.RAST.CDS.6898, Lelliottia_amnigena_S43_bc43__testmultiplegenomes.RAST.CDS.2813, Lelliottia_amnigena_S43_bc43__testmultiplegenomes.RAST.CDS.2814, Lelliottia_amnigena_S43_bc43__testmultiplegenomes.RAST.CDS.2812, Lelliottia_amnigena_S43_bc43__testmultiplegenomes.RAST.CDS.2811